Pyruvate metabolism - Fusobacterium hominis
KEGG pathway fho00620
Organism: Fusobacterium hominis (Prokaryotes > Bacteria > Fusobacteriota > Fusobacterium)
The steps and any description are KEGG's general ones. This genome's genes are matched to them by orthology.
Class: Metabolism > Carbohydrate metabolism

Phosphate acetyltransferase-acetate kinase pathway, acetyl-CoA => acetate (module M00579, complete in this genome):
1) Acetyl-CoA <=> Acetyl phosphate. Acetyl-CoA + Orthophosphate <=> CoA + Acetyl phosphate (R00230, EC 2.3.1.8). Catalysed by phosphate acetyltransferase: pta (H9Q81_04010).
2) Acetyl phosphate <=> Acetate. ATP + Acetate <=> ADP + Acetyl phosphate (R00315, EC 2.7.2.1). Catalysed by acetate kinase: H9Q81_04005.

Further reactions:
Pyruvate <=> Acetyl-CoA. 2 Reduced ferredoxin + Acetyl-CoA + CO2 + 2 H+ <=> 2 Oxidized ferredoxin + Pyruvate + CoA (R01196, EC 1.2.7.1). Catalysed by pyruvate-ferredoxin/flavodoxin oxidoreductase: nifJ (H9Q81_02700), nifJ (H9Q81_04000).
Pyruvate <=> Acetyl-CoA. Pyruvate + CoA + Oxidized flavodoxin <=> Acetyl-CoA + CO2 + Reduced flavodoxin (R10866, EC 1.2.8.1). Catalysed by pyruvate-ferredoxin/flavodoxin oxidoreductase: nifJ.
Pyruvate <=> Phosphoenolpyruvate. ATP + Pyruvate + Orthophosphate <=> AMP + Phosphoenolpyruvate + Diphosphate (R00206, EC 2.7.9.1). Catalysed by pyruvate, orthophosphate dikinase: H9Q81_01945.
Phosphoenolpyruvate => Pyruvate. ATP + Pyruvate <=> ADP + Phosphoenolpyruvate (R00200, EC 2.7.1.40). Catalysed by pyruvate kinase: pykF (H9Q81_06955).
Acetyl-CoA + Formate <=> Pyruvate. Acetyl-CoA + Formate <=> CoA + Pyruvate (R00212, EC 2.3.1.54). Catalysed by formate C-acetyltransferase: pflB (H9Q81_00440).
Acetyl-CoA => Acetoacetyl-CoA. 2 Acetyl-CoA <=> CoA + Acetoacetyl-CoA (R00238, EC 2.3.1.9). Catalysed by acetyl-CoA C-acetyltransferase: H9Q81_01060.
(S)-Malate <=> Pyruvate. (S)-Malate + NAD+ <=> Pyruvate + CO2 + NADH + H+ (R00214, EC 1.1.1.38). Catalysed by malate dehydrogenase (oxaloacetate-decarboxylating): H9Q81_01560.
Acetyl-CoA => Malonyl-CoA. ATP + Acetyl-CoA + HCO3- <=> ADP + Orthophosphate + Malonyl-CoA (R00742, EC 6.4.1.2). Catalysed by acetyl-CoA carboxylase, biotin carboxylase subunit: accC (H9Q81_06085); acetyl-CoA carboxylase carboxyl transferase subunit alpha: H9Q81_00665; acetyl-CoA carboxylase carboxyl transferase subunit beta: H9Q81_00660; acetyl-CoA carboxylase biotin carboxyl carrier protein: accB (H9Q81_04565).
Acetyl-CoA <=> Acetate. Acetyl-CoA + Propanoate <=> Acetate + Propanoyl-CoA (R00928, EC 2.8.3.1). Catalysed by propionate CoA-transferase: H9Q81_01590.
(R)-Lactate <=> Pyruvate. (R)-Lactate + NAD+ <=> Pyruvate + NADH + H+ (R00704, EC 1.1.1.28). Catalysed by D-lactate dehydrogenase: H9Q81_06995.
(R)-Lactate => Pyruvate. (R)-Lactate + 2 NAD+ + 2 Reduced ferredoxin <=> Pyruvate + 2 NADH + 2 Oxidized ferredoxin (R13049, EC 1.1.1.436). Catalysed by lactate dehydrogenase (NAD+,ferredoxin) subunit LctD: H9Q81_00365.
Phosphoenolpyruvate => Pyruvate. Nucleoside triphosphate + Pyruvate <=> NDP + Phosphoenolpyruvate (R02320, EC 2.7.1.40). Catalysed by pyruvate kinase: pykF.
Oxaloacetate => Pyruvate. Oxaloacetate + 2 Sodium cation <=> Pyruvate + CO2 + 2 Sodium cation (R12212, EC 7.2.4.2). Catalysed by oxaloacetate decarboxylase (Na+ extruding) subunit alpha: H9Q81_03670; carboxybiotin decarboxylase: H9Q81_03655.
(S)-Malate <=> Fumarate. (S)-Malate <=> Fumarate + H2O (R01082, EC 4.2.1.2). Catalysed by fumarate hydratase subunit alpha: H9Q81_02485; fumarate hydratase subunit beta: H9Q81_02490.
(S)-Lactate => Pyruvate. (S)-Lactate + 2 NAD+ + 2 Reduced ferredoxin <=> Pyruvate + 2 NADH + 2 Oxidized ferredoxin (R13050, EC 1.1.1.436). Catalysed by lactate dehydrogenase (NAD+,ferredoxin) subunit LctD: H9Q81_00365.
(R)-S-Lactoylglutathione => (R)-Lactate. (R)-S-Lactoylglutathione + H2O <=> Glutathione + (R)-Lactate (R01736, EC 3.1.2.6). Catalysed by hydroxyacylglutathione hydrolase: H9Q81_00540.
(R)-S-Lactoylglutathione <=> Methylglyoxal. (R)-S-Lactoylglutathione <=> Glutathione + Methylglyoxal (R02530, EC 4.4.1.5). Catalysed by lactoylglutathione lyase: H9Q81_09865.

Modules complete in this genome:
Phosphate acetyltransferase-acetate kinase pathway, acetyl-CoA => acetate (M00579)
Pyruvate oxidation, pyruvate => acetyl-CoA (M00307)
